A KEGG organism pathway
Organism: Streptomyces griseochromogenes (Prokaryotes > Bacteria > Actinomycetota > Streptomyces)
Genes are placed on KEGG's reference pathway by orthology. The organism may not use every step.

## Reaction sequence 1 (genes listed for only part of it)
Step 1: GTP => Formamidopyrimidine nucleoside triphosphate. GTP + H2O <=> Formamidopyrimidine nucleoside triphosphate (R00428, EC 3.5.4.16). Catalysed by GTP cyclohydrolase IA: AVL59_29105, AVL59_02785; GTP cyclohydrolase IB: AVL59_32225.
Step 2: Formamidopyrimidine nucleoside triphosphate => 2,5-Diaminopyrimidine nucleoside triphosphate. Formamidopyrimidine nucleoside triphosphate + H2O <=> 2,5-Diaminopyrimidine nucleoside triphosphate + Formate (R05046, EC 3.5.4.16). Catalysed by GTP cyclohydrolase IA: AVL59_29105, AVL59_02785; GTP cyclohydrolase IB: AVL59_32225.
Step 3: 2,5-Diaminopyrimidine nucleoside triphosphate <=> 2,5-Diamino-6-(5'-triphosphoryl-3',4'-trihydroxy-2'-oxopentyl)-amino-4-oxopyrimidine (R05048, EC 3.5.4.16). Catalysed by GTP cyclohydrolase IA: AVL59_29105, AVL59_02785; GTP cyclohydrolase IB: AVL59_32225.
Step 4: 2,5-Diamino-6-(5'-triphosphoryl-3',4'-trihydroxy-2'-oxopentyl)-amino-4-oxopyrimidine => 7,8-Dihydroneopterin 3'-triphosphate. 7,8-Dihydroneopterin 3'-triphosphate + H2O <=> 2,5-Diamino-6-(5'-triphosphoryl-3',4'-trihydroxy-2'-oxopentyl)-amino-4-oxopyrimidine (R04639, EC 3.5.4.16). Catalysed by GTP cyclohydrolase IA: AVL59_29105, AVL59_02785; GTP cyclohydrolase IB: AVL59_32225.
Step 5: 7,8-Dihydroneopterin 3'-triphosphate => Dihydroneopterin phosphate. Reaction R04638. No gene is listed for this step.
Step 6: Dihydroneopterin phosphate => 7,8-Dihydroneopterin. Reaction R04621. No gene is listed for this step.
* Alternative to steps 5-6: 7,8-Dihydroneopterin 3'-triphosphate => 7,8-Dihydroneopterin. 7,8-Dihydroneopterin 3'-triphosphate + 3 H2O <=> 7,8-Dihydroneopterin + 3 Orthophosphate (R04620, EC 3.1.3.1). Catalysed by alkaline phosphatase D: AVL59_40275, AVL59_31940, AVL59_37340.
Step 7: 7,8-Dihydroneopterin => 6-(Hydroxymethyl)-7,8-dihydropterin. 7,8-Dihydroneopterin <=> Glycolaldehyde + 6-(Hydroxymethyl)-7,8-dihydropterin (R03504, EC 4.1.2.25). Catalysed by 7,8-dihydroneopterin aldolase/epimerase/oxygenase: AVL59_02800.
Step 8: 6-(Hydroxymethyl)-7,8-dihydropterin => 6-Hydroxymethyl-7,8-dihydropterin diphosphate. ATP + 6-(Hydroxymethyl)-7,8-dihydropterin <=> AMP + 6-Hydroxymethyl-7,8-dihydropterin diphosphate (R03503, EC 2.7.6.3). Catalysed by 2-amino-4-hydroxy-6-hydroxymethyldihydropteridine diphosphokinase: AVL59_02795.
Step 9: From the product of step 7: 6-(Hydroxymethyl)-7,8-dihydropterin => Dihydropteroate. 6-(Hydroxymethyl)-7,8-dihydropterin + 4-Aminobenzoate <=> Dihydropteroate + H2O (R03066, EC 2.5.1.15). Catalysed by dihydropteroate synthase: AVL59_06425, AVL59_02810.
Step 10: From the product of step 8: 6-Hydroxymethyl-7,8-dihydropterin diphosphate => Dihydropteroate. 6-Hydroxymethyl-7,8-dihydropterin diphosphate + 4-Aminobenzoate <=> Diphosphate + Dihydropteroate (R03067, EC 2.5.1.15). Catalysed by dihydropteroate synthase: AVL59_06425, AVL59_02810.
Step 11: Dihydropteroate => Dihydrofolate. ATP + Dihydropteroate + L-Glutamate <=> ADP + Orthophosphate + Dihydrofolate (R02237, EC 6.3.2.12, 6.3.2.17). Catalysed by dihydrofolate synthase / folylpolyglutamate synthase: AVL59_40510.
Step 12: Dihydrofolate <=> Tetrahydrofolate. Reaction R00936 or R00939. No gene is listed for this step.

## Reaction sequence 2 (genes listed for only part of it)
Step 1: GTP => Formamidopyrimidine nucleoside triphosphate. Reaction R00428 (AVL59_29105, AVL59_02785, AVL59_32225), as in step 1 of reaction sequence 1.
Step 2: Formamidopyrimidine nucleoside triphosphate => 2,5-Diaminopyrimidine nucleoside triphosphate. Reaction R05046 (AVL59_29105, AVL59_02785, AVL59_32225), as in step 2 of reaction sequence 1.
Step 3: 2,5-Diaminopyrimidine nucleoside triphosphate => 2,5-Diamino-6-(5'-triphosphoryl-3',4'-trihydroxy-2'-oxopentyl)-amino-4-oxopyrimidine. Reaction R05048 (AVL59_29105, AVL59_02785, AVL59_32225), as in step 3 of reaction sequence 1.
Step 4: 2,5-Diamino-6-(5'-triphosphoryl-3',4'-trihydroxy-2'-oxopentyl)-amino-4-oxopyrimidine => 7,8-Dihydroneopterin 3'-triphosphate. Reaction R04639 (AVL59_29105, AVL59_02785, AVL59_32225), as in step 4 of reaction sequence 1.
Step 5: 7,8-Dihydroneopterin 3'-triphosphate => 6-Carboxy-5,6,7,8-tetrahydropterin. 7,8-Dihydroneopterin 3'-triphosphate + H2O <=> 6-Carboxy-5,6,7,8-tetrahydropterin + Acetaldehyde + Triphosphate (R09959, EC 4.1.2.50). Catalysed by 6-pyruvoyltetrahydropterin/6-carboxytetrahydropterin synthase: AVL59_29115, AVL59_32220.
Step 6: 6-Carboxy-5,6,7,8-tetrahydropterin => 7-Carboxy-7-carbaguanine. 6-Carboxy-5,6,7,8-tetrahydropterin <=> 7-Carboxy-7-carbaguanine + Ammonia (R10002, EC 4.3.99.3). Catalysed by 7-carboxy-7-deazaguanine synthase: AVL59_32405, AVL59_29110, AVL59_32215.
Step 7: 7-Carboxy-7-carbaguanine => 7-Cyano-7-carbaguanine. 2 ATP + Ammonia + 7-Carboxy-7-carbaguanine <=> 2 AMP + 2 Diphosphate + 7-Cyano-7-carbaguanine (R09978, EC 6.3.4.20). Catalysed by 7-cyano-7-deazaguanine synthase: AVL59_29120, AVL59_32210.
Step 8: 7-Cyano-7-carbaguanine => 7-Aminomethyl-7-carbaguanine. Reaction R07605. No gene is listed for this step.

## Reaction sequence 3 (genes listed for only part of it)
Step 1: GTP => (8S)-3',8-Cyclo-7,8-dihydroguanosine 5'-triphosphate. GTP + S-Adenosyl-L-methionine + Reduced acceptor <=> (8S)-3',8-Cyclo-7,8-dihydroguanosine 5'-triphosphate + 5'-Deoxyadenosine + L-Methionine + Acceptor (R09394, EC 4.1.99.22). Catalysed by GTP 3',8-cyclase: AVL59_35880.
Step 2: (8S)-3',8-Cyclo-7,8-dihydroguanosine 5'-triphosphate => Precursor Z. (8S)-3',8-Cyclo-7,8-dihydroguanosine 5'-triphosphate + H2O <=> Precursor Z + Diphosphate (R11372, EC 4.6.1.17). Catalysed by cyclic pyranopterin monophosphate synthase: AVL59_43765.
Step 3: Precursor Z => Molybdopterin. Precursor Z + 2 Thiocarboxy-[sulfur-carrier protein] <=> Molybdopterin + 2 Sulfur-carrier protein (R09395, EC 2.8.1.12). Catalysed by molybdopterin synthase catalytic subunit: AVL59_06745.
Step 4: Molybdopterin => Adenylated molybdopterin. Reaction R09726. No gene is listed for this step.
Step 5: Adenylated molybdopterin => Molybdoenzyme molybdenum cofactor. Adenylated molybdopterin + Molybdate <=> Molybdoenzyme molybdenum cofactor + AMP + H2O (R09735, EC 2.10.1.1). Catalysed by molybdopterin molybdotransferase: AVL59_43770, AVL59_00415.

## Further reactions
* GTP => 2,5-Diamino-6-(5-phospho-D-ribosylamino)pyrimidin-4(3H)-one. GTP + 4 H2O <=> Formate + 2,5-Diamino-6-(5-phospho-D-ribosylamino)pyrimidin-4(3H)-one + 2 Orthophosphate (R00425, EC 3.5.4.25). Catalysed by GTP cyclohydrolase II: AVL59_45835; 3,4-dihydroxy 2-butanone 4-phosphate synthase / GTP cyclohydrolase II: AVL59_33660, AVL59_14475.
* 7,8-Dihydroneopterin 3'-triphosphate => 6-Pyruvoyltetrahydropterin. 7,8-Dihydroneopterin 3'-triphosphate <=> 6-Pyruvoyltetrahydropterin + Triphosphate (R04286, EC 4.2.3.12). Catalysed by 6-pyruvoyltetrahydropterin/6-carboxytetrahydropterin synthase: AVL59_29115, AVL59_32220.
* 7,8-Dihydroneopterin => 7,8-Dihydroxanthopterin. 7,8-Dihydroneopterin + Oxygen <=> 7,8-Dihydroxanthopterin + Formate + Glycolaldehyde (R11037, EC 1.13.11.81). Catalysed by 7,8-dihydroneopterin aldolase/epimerase/oxygenase: AVL59_02800.
* 7,8-Dihydroneopterin <=> 7,8-Dihydromonapterin (R11073, EC 5.1.99.8). Catalysed by 7,8-dihydroneopterin aldolase/epimerase/oxygenase: AVL59_02800.
* 4-(beta-D-Ribofuranosyl)aniline 5'-phosphate + 6-Hydroxymethyl-7,8-dihydropterin diphosphate => N-[(7,8-Dihydropterin-6-yl)methyl]-4-(beta-D-ribofuranosyl)aniline 5'-phosphate. 6-Hydroxymethyl-7,8-dihydropterin diphosphate + 4-(beta-D-Ribofuranosyl)aniline 5'-phosphate <=> N-[(7,8-Dihydropterin-6-yl)methyl]-4-(beta-D-ribofuranosyl)aniline 5'-phosphate + Diphosphate (R10339, EC 2.5.1.105). Catalysed by 7,8-dihydropterin-6-yl-methyl-4-(beta-D-ribofuranosyl)aminobenzene 5'-phosphate synthase: AVL59_07380.
* Tetrahydrofolate <=> THF-L-glutamate. ATP + Tetrahydrofolate + L-Glutamate <=> ADP + Orthophosphate + THF-L-glutamate (R00942, EC 6.3.2.17). Catalysed by dihydrofolate synthase / folylpolyglutamate synthase: AVL59_40510.
* 4a-Hydroxytetrahydrobiopterin => Dihydrobiopterin. 4a-Hydroxytetrahydrobiopterin <=> Dihydrobiopterin + H2O (R04734, EC 4.2.1.96). Catalysed by 4a-hydroxytetrahydrobiopterin dehydratase: AVL59_29520, AVL59_14130.
* Chorismate => 4-Amino-4-deoxychorismate. Chorismate + L-Glutamine <=> 4-Amino-4-deoxychorismate + L-Glutamate (R01716, EC 2.6.1.85). Catalysed by para-aminobenzoate synthetase component II: AVL59_00230; para-aminobenzoate synthetase component I: AVL59_34230.
* THF-polyglutamate <=> THF-polyglutamate. ATP + THF-polyglutamate(n) + L-Glutamate <=> ADP + Orthophosphate + THF-polyglutamate(n+1) (R04241, EC 6.3.2.17). Catalysed by dihydrofolate synthase / folylpolyglutamate synthase: AVL59_40510.

This pathway is Folate biosynthesis - Streptomyces griseochromogenes.
KEGG pathway sgs00790
Class: Metabolism > Metabolism of cofactors and vitamins
